Pyridoxine 5'-phosphate biosynthesis in Actinomadura macrotermitis

Class: Cofactor biosynthesis. Proteins placed by automatic annotation (unreviewed entries).

Sub-pathway: pyridoxine 5'-phosphate from D-erythrose 4-phosphate
Step 3 of 5: phosphoserine transaminase (EC 2.6.1.52). Genes: serC (ACRB68_23360, A0A7K0BSV6)
  O-phospho-L-serine + 2-oxoglutarate = 3-phosphooxypyruvate + L-glutamate [RHEA:14329]
  4-(phosphooxy)-L-threonine + 2-oxoglutarate = (R)-3-hydroxy-2-oxo-4-phosphooxybutanoate + L-glutamate [RHEA:16573]
